ATP-citrate synthase (Succinate--CoA ligase [ADP/GDP-forming] subunit alpha, mitochondrial, Suclg1, UniProt Q9WUM5)

Organism: Mus musculus
EC: 6.2.1.4; 6.2.1.5
Copies in the complex: 4

Function
Succinyl-CoA synthetase functions in the citric acid cycle (TCA), coupling the hydrolysis of succinyl-CoA to the synthesis of either ATP or GTP and thus represents the only step of substrate-level phosphorylation in the TCA. The alpha subunit of the enzyme binds the substrates coenzyme A and phosphate, while succinate binding and specificity for either ATP or GTP is provided by different beta subunits.

Reactions catalysed
Coenzyme A + Citric acid + Adenosine triphosphate => Oxalacetic acid + Adenosine diphosphate + Acetyl-CoA
Citrate => Acetyl-CoA
Citrate => 2-Oxobutanedioate